Organism: Weissella diestrammenae. Proteins placed by automatic annotation (unreviewed entries).

Sub-pathway: protein N(6)-(lipoyl)lysine from lipoate
Step 1 of 2: lipoate--protein ligase (EC 6.3.1.20). Genes: H9L19_00495 (A0A7G9T5P4)
  L-lysyl-[lipoyl-carrier protein] + (R)-lipoate + ATP = N(6)-[(R)-lipoyl]-L-lysyl-[lipoyl-carrier protein] + AMP + diphosphate + H(+) [RHEA:49288]

Pathway: protein lipoylation via exogenous pathway (protein modification) in Weissella diestrammenae.
